Organism: Homo sapiens
Evidence: text mining, prediction, high-throughput screens or automatic expansion of pathway diagrams; not curated as such by hand

Text-mined or predicted regulation:
1. Transcription factors without a cited paper, each regulates transcription of [this gene product]: E2F1 [RegNetwork, TRED, DoRothEA confidence D]; E2F4, EGR1, FOS, TFAP2C [PAZAR, DoRothEA confidence D]; ETS1 [JASPAR, PAZAR, DoRothEA confidence C]; MAFF, MAFK [ENCODE-proximal]; SPI1 [HOCOMOCO, PAZAR, DoRothEA confidence C]

Intercellular roles and location: intracellular

Target: TBCC
Identifier: Q15814
Protein name: Tubulin-specific chaperone C